Organism: Gandjariella thermophila. Proteins placed by automatic annotation (unreviewed entries).

Sub-pathway: dUMP from dCTP
Step 1 of 1: dCTP deaminase (dUMP-forming) (EC 3.5.4.30). Genes: dcd (GTS_48550, A0A4D4JCV7)
  dCTP + 2 H2O = dUMP + NH4(+) + diphosphate [RHEA:19205]

Sub-pathway: dUMP from dCTP (dUTP route)
Step 2 of 2: dUTP diphosphatase (EC 3.6.1.23). Genes: dut (GTS_45540, A0A4D4J8D6)
  dUTP + H2O = dUMP + diphosphate + H(+) [RHEA:10248]

Pathway: dUMP biosynthesis (pyrimidine metabolism) in Gandjariella thermophila.
